MapMan bin: Phytohormone action > jasmonic acid > perception and signal transduction > receptor complex
Species: Quercus lobata
Database: MapMan bin assignment (PLAZA 5.0)
Identifier: 11.7.2.1
Parent bin: Phytohormone action > jasmonic acid > perception and signal transduction
Child terms with annotated genes: Phytohormone action > jasmonic acid > perception and signal transduction > receptor complex > component COI (1); Phytohormone action > jasmonic acid > perception and signal transduction > receptor complex > component JAZ (1)

Phytohormone action > jasmonic acid > perception and signal transduction > receptor complex > component COI (1):
COI1

Phytohormone action > jasmonic acid > perception and signal transduction > receptor complex > component JAZ (1):
- LOC115991631 (protein TIFY 10A-like)
